# Fatty acid degradation - Candidatus Tenderia electrophaga
KEGG pathway tee00071
Organism: Candidatus Tenderia electrophaga (Prokaryotes > Bacteria > other Gammaproteobacteria > Tenderia)
Derived from the reference map by orthology, which does not show that the pathway is active here.
Class: Metabolism > Lipid metabolism

beta-Oxidation (module M00087, partly present):
1) Palmitoyl-CoA => trans-Hexadec-2-enoyl-CoA. Palmitoyl-CoA + FAD <=> trans-Hexadec-2-enoyl-CoA + FADH2 (R01279, EC 1.3.99.-). Catalysed by acyl-CoA dehydrogenase: fadE (Tel_15655).
2) trans-Hexadec-2-enoyl-CoA <=> (S)-3-Hydroxyhexadecanoyl-CoA. (S)-3-Hydroxyhexadecanoyl-CoA <=> trans-Hexadec-2-enoyl-CoA + H2O (R04738, EC 4.2.1.17). Catalysed by 3-hydroxyacyl-CoA dehydrogenase / enoyl-CoA hydratase / 3-hydroxybutyryl-CoA epimerase: Tel_15665.
3) (S)-3-Hydroxyhexadecanoyl-CoA <=> 3-Oxopalmitoyl-CoA. (S)-3-Hydroxyhexadecanoyl-CoA + NAD+ <=> 3-Oxopalmitoyl-CoA + NADH + H+ (R04737, EC 1.1.1.35). Catalysed by 3-hydroxyacyl-CoA dehydrogenase / enoyl-CoA hydratase / 3-hydroxybutyryl-CoA epimerase: Tel_15665.
4) 3-Oxopalmitoyl-CoA <=> Tetradecanoyl-CoA + Acetyl-CoA. Reaction R03991. No gene is listed for this step.
5) Tetradecanoyl-CoA => trans-Tetradec-2-enoyl-CoA. Tetradecanoyl-CoA + FAD <=> trans-Tetradec-2-enoyl-CoA + FADH2 (R03990, EC 1.3.99.-). Catalysed by acyl-CoA dehydrogenase: fadE.
6) trans-Tetradec-2-enoyl-CoA <=> (S)-3-Hydroxytetradecanoyl-CoA. (S)-3-Hydroxytetradecanoyl-CoA <=> trans-Tetradec-2-enoyl-CoA + H2O (R04740, EC 4.2.1.17). Catalysed by 3-hydroxyacyl-CoA dehydrogenase / enoyl-CoA hydratase / 3-hydroxybutyryl-CoA epimerase: Tel_15665.
7) (S)-3-Hydroxytetradecanoyl-CoA <=> 3-Oxotetradecanoyl-CoA. (S)-3-Hydroxytetradecanoyl-CoA + NAD+ <=> 3-Oxotetradecanoyl-CoA + NADH (R04739, EC 1.1.1.35). Catalysed by 3-hydroxyacyl-CoA dehydrogenase / enoyl-CoA hydratase / 3-hydroxybutyryl-CoA epimerase: Tel_15665.
8) 3-Oxotetradecanoyl-CoA <=> Lauroyl-CoA + Acetyl-CoA. Reaction R03858. No gene is listed for this step.
9) Lauroyl-CoA => 2-trans-Dodecenoyl-CoA. Lauroyl-CoA + FAD <=> 2-trans-Dodecenoyl-CoA + FADH2 (R03857, EC 1.3.99.-). Catalysed by acyl-CoA dehydrogenase: fadE.
10) 2-trans-Dodecenoyl-CoA <=> (S)-3-Hydroxydodecanoyl-CoA. (S)-3-Hydroxydodecanoyl-CoA <=> 2-trans-Dodecenoyl-CoA + H2O (R04170, EC 4.2.1.17). Catalysed by 3-hydroxyacyl-CoA dehydrogenase / enoyl-CoA hydratase / 3-hydroxybutyryl-CoA epimerase: Tel_15665.
11) (S)-3-Hydroxydodecanoyl-CoA <=> 3-Oxododecanoyl-CoA. (S)-3-Hydroxydodecanoyl-CoA + NAD+ <=> 3-Oxododecanoyl-CoA + NADH + H+ (R04741, EC 1.1.1.35). Catalysed by 3-hydroxyacyl-CoA dehydrogenase / enoyl-CoA hydratase / 3-hydroxybutyryl-CoA epimerase: Tel_15665.
12) 3-Oxododecanoyl-CoA <=> Decanoyl-CoA + Acetyl-CoA. Reaction R04742. No gene is listed for this step.
13) Decanoyl-CoA => trans-Dec-2-enoyl-CoA. Decanoyl-CoA + FAD <=> trans-Dec-2-enoyl-CoA + FADH2 (R04754, EC 1.3.99.-). Catalysed by acyl-CoA dehydrogenase: fadE.
14) trans-Dec-2-enoyl-CoA <=> (S)-Hydroxydecanoyl-CoA. (S)-Hydroxydecanoyl-CoA <=> trans-Dec-2-enoyl-CoA + H2O (R04744, EC 4.2.1.17). Catalysed by 3-hydroxyacyl-CoA dehydrogenase / enoyl-CoA hydratase / 3-hydroxybutyryl-CoA epimerase: Tel_15665.
15) (S)-Hydroxydecanoyl-CoA <=> 3-Oxodecanoyl-CoA. Reaction R04743. No gene is listed for this step.
16) 3-Oxodecanoyl-CoA <=> Octanoyl-CoA + Acetyl-CoA. Reaction R03778. No gene is listed for this step.
17) Octanoyl-CoA => trans-Oct-2-enoyl-CoA. Octanoyl-CoA + FAD <=> trans-Oct-2-enoyl-CoA + FADH2 (R03777, EC 1.3.99.-). Catalysed by acyl-CoA dehydrogenase: fadE.
18) trans-Oct-2-enoyl-CoA <=> (S)-3-Hydroxyoctanoyl-CoA. (S)-3-Hydroxyoctanoyl-CoA <=> trans-Oct-2-enoyl-CoA + H2O (R04746, EC 4.2.1.17). Catalysed by 3-hydroxyacyl-CoA dehydrogenase / enoyl-CoA hydratase / 3-hydroxybutyryl-CoA epimerase: Tel_15665.
19) (S)-3-Hydroxyoctanoyl-CoA <=> 3-Oxooctanoyl-CoA. (S)-3-Hydroxyoctanoyl-CoA + NAD+ <=> 3-Oxooctanoyl-CoA + NADH + H+ (R04745, EC 1.1.1.35). Catalysed by 3-hydroxyacyl-CoA dehydrogenase / enoyl-CoA hydratase / 3-hydroxybutyryl-CoA epimerase: Tel_15665.
20) 3-Oxooctanoyl-CoA <=> Hexanoyl-CoA + Acetyl-CoA. Reaction R04747. No gene is listed for this step.
21) Hexanoyl-CoA => trans-Hex-2-enoyl-CoA. Hexanoyl-CoA + FAD <=> trans-Hex-2-enoyl-CoA + FADH2 (R04751, EC 1.3.99.-). Catalysed by acyl-CoA dehydrogenase: fadE.
22) trans-Hex-2-enoyl-CoA <=> (S)-Hydroxyhexanoyl-CoA. (S)-Hydroxyhexanoyl-CoA <=> trans-Hex-2-enoyl-CoA + H2O (R04749, EC 4.2.1.17). Catalysed by 3-hydroxyacyl-CoA dehydrogenase / enoyl-CoA hydratase / 3-hydroxybutyryl-CoA epimerase: Tel_15665.
23) (S)-Hydroxyhexanoyl-CoA <=> 3-Oxohexanoyl-CoA. (S)-Hydroxyhexanoyl-CoA + NAD+ <=> 3-Oxohexanoyl-CoA + NADH + H+ (R04748, EC 1.1.1.35). Catalysed by 3-hydroxyacyl-CoA dehydrogenase / enoyl-CoA hydratase / 3-hydroxybutyryl-CoA epimerase: Tel_15665.
24) 3-Oxohexanoyl-CoA <=> Butanoyl-CoA + Acetyl-CoA. Acetyl-CoA + Butanoyl-CoA <=> CoA + 3-Oxohexanoyl-CoA (R01177, EC 2.3.1.9). Catalysed by acetyl-CoA C-acetyltransferase: Tel_15660.
25) Butanoyl-CoA => Crotonoyl-CoA. Butanoyl-CoA + FAD <=> FADH2 + Crotonoyl-CoA (R01175, EC 1.3.99.-). Catalysed by acyl-CoA dehydrogenase: fadE.
26) Crotonoyl-CoA <=> (S)-3-Hydroxybutanoyl-CoA. (S)-3-Hydroxybutanoyl-CoA <=> Crotonoyl-CoA + H2O (R03026, EC 4.2.1.17). Catalysed by 3-hydroxyacyl-CoA dehydrogenase / enoyl-CoA hydratase / 3-hydroxybutyryl-CoA epimerase: Tel_15665.
27) (S)-3-Hydroxybutanoyl-CoA <=> Acetoacetyl-CoA. (S)-3-Hydroxybutanoyl-CoA + NAD+ <=> Acetoacetyl-CoA + NADH + H+ (R01975, EC 1.1.1.35). Catalysed by 3-hydroxyacyl-CoA dehydrogenase / enoyl-CoA hydratase / 3-hydroxybutyryl-CoA epimerase: Tel_15665.
28) Acetoacetyl-CoA <=> Acetyl-CoA. 2 Acetyl-CoA <=> CoA + Acetoacetyl-CoA (R00238, EC 2.3.1.9). Catalysed by acetyl-CoA C-acetyltransferase: Tel_15660.

Further reactions:
Hexadecanoic acid <=> Palmitoyl-CoA. ATP + Hexadecanoic acid + CoA <=> AMP + Palmitoyl-CoA + Diphosphate (R01280, EC 6.2.1.3). Catalysed by long-chain-fatty-acid---CoA ligase: Tel_04555, Tel_12825, Tel_15670.
(S)-3-Hydroxybutanoyl-CoA <=> (R)-3-Hydroxybutanoyl-CoA (R03276, EC 5.1.2.3). Catalysed by 3-hydroxyacyl-CoA dehydrogenase / enoyl-CoA hydratase / 3-hydroxybutyryl-CoA epimerase: Tel_15665.
Acyl-carrier protein + Long-chain fatty acid <=> Long-chain acyl-[acyl-carrier protein]. ATP + Long-chain fatty acid + Acyl-carrier protein <=> AMP + Diphosphate + Long-chain acyl-[acyl-carrier protein] (R01406, EC 6.2.1.20). Catalysed by acyl-[acyl-carrier-protein]-phospholipid O-acyltransferase / long-chain-fatty-acid--[acyl-carrier-protein] ligase: Tel_07355.

Modules complete in this genome:
beta-Oxidation, acyl-CoA synthesis (M00086)
